Organism: Carpinus fangiana
Source: MapMan bin assignment (PLAZA 5.0)

Genes assigned to this bin (1):
- Cfa014413

MapMan bin: Protein biosynthesis > organelle machinery > plastidial ribosome > large ribosomal subunit proteome > component psRPL6
Identifier: 17.7.2.1.6
Parent bin: Protein biosynthesis > organelle machinery > plastidial ribosome > large ribosomal subunit proteome
